# Riboflavin metabolism - Enterococcus gallinarum
KEGG pathway ega00740
Organism: Enterococcus gallinarum (Prokaryotes > Bacteria > Bacilli > Enterococcus)
Projected from a reference pathway through KEGG orthologs, so not all of it need apply to this organism.
Class: Metabolism > Metabolism of cofactors and vitamins

[Riboflavin biosynthesis, plants and bacteria, GTP => riboflavin/FMN/FAD (module M00125, complete in this genome)]
(1) GTP => 2,5-Diamino-6-(5-phospho-D-ribosylamino)pyrimidin-4(3H)-one. GTP + 4 H2O <=> Formate + 2,5-Diamino-6-(5-phospho-D-ribosylamino)pyrimidin-4(3H)-one + 2 Orthophosphate (R00425, EC 3.5.4.25). Catalysed by 3,4-dihydroxy 2-butanone 4-phosphate synthase / GTP cyclohydrolase II: AL523_03780.
(2) 2,5-Diamino-6-(5-phospho-D-ribosylamino)pyrimidin-4(3H)-one => 5-Amino-6-(5'-phosphoribosylamino)uracil. 2,5-Diamino-6-(5-phospho-D-ribosylamino)pyrimidin-4(3H)-one + H2O <=> 5-Amino-6-(5'-phosphoribosylamino)uracil + Ammonia (R03459, EC 3.5.4.26). Catalysed by diaminohydroxyphosphoribosylaminopyrimidine deaminase / 5-amino-6-(5-phosphoribosylamino)uracil reductase: ribD (AL523_03790).
(3) 5-Amino-6-(5'-phosphoribosylamino)uracil => 5-Amino-6-(5'-phospho-D-ribitylamino)uracil. 5-Amino-6-(5'-phospho-D-ribitylamino)uracil + NADP+ <=> 5-Amino-6-(5'-phosphoribosylamino)uracil + NADPH + H+ (R03458, EC 1.1.1.193). Catalysed by diaminohydroxyphosphoribosylaminopyrimidine deaminase / 5-amino-6-(5-phosphoribosylamino)uracil reductase: ribD.
(4) 5-Amino-6-(5'-phospho-D-ribitylamino)uracil => 5-Amino-6-(1-D-ribitylamino)uracil. 5-Amino-6-(5'-phospho-D-ribitylamino)uracil + H2O <=> 5-Amino-6-(1-D-ribitylamino)uracil + Orthophosphate (R07280, EC 3.1.3.104). Catalysed by 5-amino-6-(5-phospho-D-ribitylamino)uracil phosphatase: AL523_09890.
(5) New starting compound: D-Ribulose 5-phosphate => L-3,4-Dihydroxybutan-2-one 4-phosphate. D-Ribulose 5-phosphate <=> L-3,4-Dihydroxybutan-2-one 4-phosphate + Formate (R07281, EC 4.1.99.12). Catalysed by 3,4-dihydroxy 2-butanone 4-phosphate synthase / GTP cyclohydrolase II: AL523_03780.
(6) 5-Amino-6-(1-D-ribitylamino)uracil + L-3,4-Dihydroxybutan-2-one 4-phosphate => 6,7-Dimethyl-8-(D-ribityl)lumazine. 5-Amino-6-(1-D-ribitylamino)uracil + L-3,4-Dihydroxybutan-2-one 4-phosphate <=> 6,7-Dimethyl-8-(D-ribityl)lumazine + 2 H2O + Orthophosphate (R04457, EC 2.5.1.78). Catalysed by 6,7-dimethyl-8-ribityllumazine synthase: AL523_03775.
(7) 6,7-Dimethyl-8-(D-ribityl)lumazine => Riboflavin. 2 6,7-Dimethyl-8-(D-ribityl)lumazine <=> Riboflavin + 5-Amino-6-(1-D-ribitylamino)uracil (R00066, EC 2.5.1.9). Catalysed by riboflavin synthase: AL523_03785.
(8) Riboflavin => FMN. ATP + Riboflavin <=> ADP + FMN (R00549, EC 2.7.1.26). Catalysed by riboflavin kinase / FMN adenylyltransferase: ribF (AL523_14510).
(9) FMN => FAD. ATP + FMN <=> Diphosphate + FAD (R00161, EC 2.7.7.2). Catalysed by riboflavin kinase / FMN adenylyltransferase: ribF.

[Further reactions]
* FMN => Reduced FMN. Reduced FMN + NAD+ <=> FMN + NADH + H+ (R05705, EC 1.5.1.39). Catalysed by FMN reductase [NAD(P)H]: AL523_06375.
* FMN => Reduced FMN. Reduced FMN + NADP+ <=> FMN + NADPH + H+ (R05706, EC 1.5.1.38, 1.5.1.39). Catalysed by FMN reductase (NADPH): AL523_16695; FMN reductase [NAD(P)H]: AL523_06375.
* Dimethylallyl diphosphate => Dimethylallyl phosphate. Dimethylallyl diphosphate + H2O <=> Dimethylallyl phosphate + Orthophosphate (R12896, EC 3.6.1.-). Catalysed by ADP-ribose diphosphatase: AL523_02995.

[Modules complete in this genome]
* Riboflavin biosynthesis, plants and bacteria, GTP => riboflavin/FMN/FAD (M00125)
